UDP-N-acetyl-alpha-D-glucosamine biosynthesis in Brevibacterium linens

Class: Nucleotide-sugar biosynthesis. Proteins placed by automatic annotation (unreviewed entries).

Sub-pathway: UDP-N-acetyl-alpha-D-glucosamine from N-acetyl-alpha-D-glucosamine 1-phosphate
Step 1 of 1: UDP-N-acetylglucosamine diphosphorylase (EC 2.7.7.23); glucosamine-1-phosphate N-acetyltransferase (EC 2.3.1.157). Genes: glmU (AE0388_0688, A0A0B9ADF7)
  N-acetyl-alpha-D-glucosamine 1-phosphate + UTP + H(+) = UDP-N-acetyl-alpha-D-glucosamine + diphosphate [RHEA:13509]
  alpha-D-glucosamine 1-phosphate + acetyl-CoA = N-acetyl-alpha-D-glucosamine 1-phosphate + CoA + H(+) [RHEA:13725]
